Molybdopterin biosynthesis in Heterorhabditis bacteriophora

Class: Cofactor biosynthesis. Proteins placed by automatic annotation (unreviewed entries).

Member: molybdopterin molybdotransferase (EC 2.10.1.1); molybdopterin adenylyltransferase (EC 2.7.7.75). Genes: A0A1I7XHW0
  adenylyl-molybdopterin + molybdate = Mo-molybdopterin + AMP + H(+) [RHEA:35047]
  molybdopterin + ATP + H(+) = adenylyl-molybdopterin + diphosphate [RHEA:31331]
Other members. Genes: A0A1I7WW21
